A KEGG organism pathway
Organism: Burkholderiales bacterium YL45 (Prokaryotes > Bacteria > Betaproteobacteria > unclassified Burkholderiales)
Genes are placed on KEGG's reference pathway by orthology. The organism may not use every step.

Genes:
* A4V04_00880: RNA polymerase sigma factor RpoD [K03086]
* A4V04_08990: RNA polymerase sigma-54 factor [K03092]

Name of this pathway: Flagellar assembly - Burkholderiales bacterium YL45
KEGG pathway bbay02040
Class: Cellular Processes > Cell motility
